Organism: Pseudosporangium ferrugineum. Proteins placed by automatic annotation (unreviewed entries).

Sub-pathway: alpha-ribazole from 5,6-dimethylbenzimidazole
Step 1 of 2: nicotinate-nucleotide--dimethylbenzimidazole phosphoribosyltransferase (EC 2.4.2.21). Genes: cobT (CLV70_12662, A0A2T0RFN7)
  5,6-dimethylbenzimidazole + nicotinate beta-D-ribonucleotide = alpha-ribazole 5'-phosphate + nicotinate + H(+) [RHEA:11196]

Pathway: alpha-ribazole biosynthesis (nucleoside biosynthesis) in Pseudosporangium ferrugineum.
